# miR-183 (seed AUGGCAC)

Organism: Canis lupus familiaris
Source: TargetScanHuman 8.0
Method: default predictions from seed matches in 3' UTRs; a lower score predicts stronger repression; sites lie in this species' sequence aligned to the human 3' UTR, and genes are matched by the human symbol

Members: cfa-miR-183 UAUGGCACUGGUAGAAUUCACU

Cumulative weighted context++ score -0.4 or lower (91):
- AL590483.1
- AMMECR1L (AMMECR1 like)
- ANGEL2 (angel homolog 2)
- ANKMY2 (ankyrin repeat and MYND domain containing 2)
- ANKRD13C (ankyrin repeat domain 13C)
- ARHGAP6 (Rho GTPase activating protein 6)
- ASH2L (ASH2 like, histone lysine methyltransferase complex subunit)
- ATF2 (activating transcription factor 2)
- ATP2B4 (ATPase plasma membrane Ca2+ transporting 4)
- ATP2C1 (ATPase secretory pathway Ca2+ transporting 1)
- BTG1 (BTG anti-proliferation factor 1)
- CLVS2 (clavesin 2)
- CRK (CRK proto-oncogene, adaptor protein)
- CTDSP1 (CTD small phosphatase 1)
- CTDSPL (CTD small phosphatase like)
- DGCR2 (DiGeorge syndrome critical region gene 2)
- DUSP10 (dual specificity phosphatase 10)
- EEF2 (eukaryotic translation elongation factor 2)
- EPHX4 (epoxide hydrolase 4)
- FCHO2 (FCH and mu domain containing endocytic adaptor 2)
- FOXN2 (forkhead box N2)
- FRMD6 (FERM domain containing 6)
- GABPB2 (GA binding protein transcription factor subunit beta 2)
- GJD2 (gap junction protein delta 2)
- GLRA3 (glycine receptor alpha 3)
- GNG12 (G protein subunit gamma 12)
- GNG5 (G protein subunit gamma 5)
- GOLPH3 (golgi phosphoprotein 3)
- GPAM (glycerol-3-phosphate acyltransferase, mitochondrial)
- HTR2A (5-hydroxytryptamine receptor 2A)
- ICA1 (islet cell autoantigen 1)
- KCNJ14 (potassium inwardly rectifying channel subfamily J member 14)
- KCNK10 (potassium two pore domain channel subfamily K member 10)
- KCNK2 (potassium two pore domain channel subfamily K member 2)
- KCTD2 (potassium channel tetramerization domain containing 2)
- KIF2A (kinesin family member 2A)
- KLHL28 (kelch like family member 28)
- L3MBTL3 (L3MBTL histone methyl-lysine binding protein 3)
- LCMT2 (leucine carboxyl methyltransferase 2)
- LIN52 (lin-52 DREAM MuvB core complex component)
- LRP6 (LDL receptor related protein 6)
- LSM11 (LSM11, U7 small nuclear RNA associated)
- MACROD2 (mono-ADP ribosylhydrolase 2)
- MAL2 (mal, T cell differentiation protein 2)
- MAPK8IP1 (mitogen-activated protein kinase 8 interacting protein 1)
- MBNL1 (muscleblind like splicing regulator 1)
- MORC3 (MORC family CW-type zinc finger 3)
- MTA1 (metastasis associated 1)
- MUC15 (mucin 15, cell surface associated)
- NUDT4 (nudix hydrolase 4)
- PAM (peptidylglycine alpha-amidating monooxygenase)
- PEX19 (peroxisomal biogenesis factor 19)
- PFN2 (profilin 2)
- PLEKHA5 (pleckstrin homology domain containing A5)
- PODXL (podocalyxin like)
- PPP2CA (protein phosphatase 2 catalytic subunit alpha)
- PPP2CB (protein phosphatase 2 catalytic subunit beta)
- PPP2R5C (protein phosphatase 2 regulatory subunit B'gamma)
- PRKAR2A (protein kinase cAMP-dependent type II regulatory subunit alpha)
- PSEN2 (presenilin 2)
- PTPN4 (protein tyrosine phosphatase non-receptor type 4)
- RAB30 (RAB30, member RAS oncogene family)
- RABGAP1L (RAB GTPase activating protein 1 like)
- RBMS1 (RNA binding motif single stranded interacting protein 1)
- RCN2 (reticulocalbin 2)
- REV1 (REV1 DNA directed polymerase)
- ROBO2 (roundabout guidance receptor 2)
- RPA3-AS1
- SACS (sacsin molecular chaperone)
- SCYL3 (SCY1 like pseudokinase 3)
- SERP1 (stress associated endoplasmic reticulum protein 1)
- SLAIN1 (SLAIN motif family member 1)
- SLC35A1 (solute carrier family 35 member A1)
- SMCO4 (single-pass membrane protein with coiled-coil domains 4)
- SPCS2 (signal peptidase complex subunit 2)
- SPRY2 (sprouty RTK signaling antagonist 2)
- SREK1IP1 (SREK1 interacting protein 1)
- SRSF2 (serine and arginine rich splicing factor 2)
- STC1 (stanniocalcin 1)
- TMCC3 (transmembrane and coiled-coil domain family 3)
- TMSB4X (thymosin beta 4 X-linked)
- TMSB4Y
- TPM1 (tropomyosin 1)
- TTC7B (tetratricopeptide repeat domain 7B)
- UBXN2B (UBX domain protein 2B)
- UNC13B (unc-13 homolog B)
- USP6
- VSX2 (visual system homeobox 2)
- ZFAND5 (zinc finger AN1-type containing 5)
- ZMYM2 (zinc finger MYM-type containing 2)
- ZNF770 (zinc finger protein 770)

Score from -0.4 to -0.2 (208):
ABCA1, ACER3, ACTR1A, ACVR2B, ADCY6, AGPAT5, AJAP1, AKAP12, ANKRD50, AP3M1, ARHGAP12, ARHGAP21, ARHGAP26, ARHGEF18, ARHGEF37, BACH2, BMP2K, BRD4, BRMS1L, BZW1, C11orf57, C16orf72, C2orf44, C5orf24, C8orf47,
CACNA1E, CAMK2D, CC2D2B, CCDC144A, CCDC43, CCND2, CDK5R1, CELF1, CELF2, CELF6, CEP97, CERS6, CHD2, CLCN3, CLIC4, CPEB1, CSNK1G1, CSTF1, CTNNA2, DAAM1, DAB1, DAGLA, DCX, DNAJA1, DTNA,
ECPAS, EEA1, EGR1, EI24, ENAH, ENY2, EPHA4, EPHA7, ERN1, EZR, FAM217B, FLRT3, FOXO1, FOXP1, FRS2, GALNTL6, GAN, GARRE1, GCLM, GDI2, GMFB, GNAQ, GPCPD1, GPR3, GPR85,
GSE1, H3-3B, HBEGF, HECTD2, HECW2, HS3ST1, HSPH1, INSIG1, IRS1, ITGB1, ITGB8, JADE2, JPT1, KLHL24, KLHL3, LMO3, LOC478038, MAP3K2, MAP3K4, MAP7D2, MAPK1IP1L, MARK2, MBNL3, MDM4, MTMR6,
MXD4, NCK2, NCS1, NLGN4X, NPAS3, NR3C1, NR4A2, NRBF2, NRG1, NXF1, PALM2AKAP2, PANK3, PCDHGA12, PCDHGA2, PCDHGA4, PCDHGA5, PCDHGA8, PCDHGA9, PCDHGB1, PCDHGB3, PCDHGC4, PCDHGC5, PCGF5, PCYOX1, PDCD4,
PDCD6, PDE3A, PDE4D, PHF3, PHF6, PKD2, PLAG1, PLEKHA3, POPDC1, PPM1E, PPM1L, PPP1R3A, PPP2R2A, PRKACB, PRKCI, PRRC1, PRUNE2, QKI, RAB43, RAB8B, RALA, RAPGEF4, RHOBTB1, RIMBP2, RNF138,
RNF146, RNF168, RORA, RPE, RPL35, RPS6KA3, RYBP, SAMD4A, SCP2, SEC24D, SESN1, SHOX, SIRPA, SKIL, SLC22A23, SLC25A15, SLC25A20, SLC30A8, SLC30A9, SLC6A6, SLC8A2, SLITRK1, SLITRK3, SMAD4, SMIM14,
SMPD3, SNX1, SOCS6, SP2, SPRY3, SRSF10, STK38L, SYT17, TAF13, TAOK1, TCEANC2, TCF12, TCF4, TCF7L2, THSD7B, TMED7, TNIK, TPM3, TRIM2, UBA3, UCHL3, USP47, VPS37C, XKR7, XPOT,
YAF2, YPEL5, ZEB1, ZEB2, ZFPM2, ZFYVE26, ZNF592, ZNF609

Score weaker than -0.2, or not scored (202):
AAK1, ABCB10, ABHD13, ABI2, ABRAXAS2, ACVR2A, ADGRL1, ADGRL2, AFF4, AGO2, AKTIP, AMD1, ANKRD28, APPBP2, ARFGAP2, ARHGAP18, ARID4B, ARPP19, ATP13A3, AUTS2, AZIN1, BAZ1B, BBOF1, BCL11B, BMI1,
BNC2, BNIP3L, C1orf50, CALN1, CAND1, CCNB1, CDH9, CDYL2, CELSR3, CILK1, CNBP, CNOT6L, COMMD3-BMI1, CPEB2, CREBRF, CSNK1G3, CSNK2A1, DDIT4, DDX3X, DGKH, DNAJB4, DST, EIF4A2, ELAPOR2, EMC3,
EML4, ERP44, EVI5, EXOC8, FAM168A, FAM81A, FBN2, FGF9, FLNB, FN1, FNDC3B, FRMD5, G3BP1, GATAD2B, GNB1, GREM2, HCN1, HLTF, HOXA9, HOXD8, HSPA9, IDH2, IGFBP5, IRAG1, ISY1-RAB43,
KANK1, KAZALD1, KDM2B, KHDRBS2, KIAA2018, KIF13A, KIF26B, KLF7, KPNA4, LIN54, LNPEP, LOC119868757, LRP1B, LRRC4C, LSAMP, LYPLA2, MECOM, MED1, MED12L, MED13, MEF2C, MRPL22, MRTFB, MSANTD3, MSI2,
MYT1L, NAA30, NABP1, NADK2, NAPEPLD, NCKAP1, NFE2L1, NR4A3, NRAS, NRP2, NRXN3, NTN4, NUFIP2, OSBPL8, OTOP3, PAIP2, PAX5, PCLAF, PDE7A, PHB2, PIGA, PKNOX2, PKP4, PLAGL2, PLCB4,
PLCXD3, PLXNA4, PPP6C, PRDM5, PRICKLE1, PRKCA, PRR13, PSD3, PTCH1, PTDSS1, RAB11FIP4, RAB21, RAP2C, RBMX, RCAN3, RDX, REPS2, RFX3, RGS17, RNF157, RNF217, RP1-170O19.20, RSF1, RUNX1T1, SCARF1,
SCN3A, SEMA6D, SEPTIN7, SGMS1, SH3BGRL2, SIDT2, SIK3, SIN3A, SLC1A2, SLC25A36, SLC44A1, SMAD5, SNCB, SOBP, SOX6, SPATA17, SPOPL, SPPL2A, SPRED1, SRSF11, STIM2, STX10, STYX, SUCO, SVEP1,
SYT1, TEAD1, TET1, TET3, TIAM1, TIMP2, TLE4, TMED8, TMEM170A, TMEM184C, TOMM70A, TOX4, TSC1, TUB, UBE2V2, UBFD1, UNC5C, UQCRB, XPR1, YOD1, YTHDF3, ZBTB34, ZDHHC21, ZIC3, ZNF207,
ZNF292, ZNF827
